Organism: Canis lupus familiaris

Receptors in cell-cell communication lists:
CHRM1: listed by ConnectomeDB2025; inferred from the human pair; PMID 27485575
CHRM3: listed by ConnectomeDB2025; inferred from the human pair; PMID 27485575
CHRNA3: listed by ConnectomeDB2025; inferred from the human pair; PMID 27485575
CHRNA4: listed by ConnectomeDB2025; inferred from the human pair; PMID 27485575
CHRNA7: listed by ConnectomeDB2025; inferred from the human pair; PMID 27485575
CHRNB2: listed by ConnectomeDB2025; inferred from the human pair; PMID 27485575
CHRNB4: listed by ConnectomeDB2025; inferred from the human pair; PMID 27485575

Ligand: SLURP2